Pathway: Bacterial secretion system - Sphingomonas sanxanigenens
KEGG pathway ssan03070
Organism: Sphingomonas sanxanigenens (Prokaryotes > Bacteria > Alphaproteobacteria > Sphingomonas)
The steps and any description are KEGG's general ones. This genome's genes are matched to them by orthology.
Class: Environmental Information Processing > Membrane transport

[Genes]
- NX02_02460: hypothetical protein [K12340]
- NX02_09620: hypothetical protein [K12340]
- NX02_14115: hypothetical protein [K12340]
- NX02_15840: hypothetical protein [K03219]
- NX02_15860: hypothetical protein [K03222]
- ssaR (NX02_15805): flagellar biosynthesis protein FliP [K03226]
- NX02_15800: HrpO family type III secretion protein [K03227]
- NX02_15795: hypothetical protein [K03228]
- NX02_15825: hypothetical protein [K03229]
- NX02_15835: hypothetical protein [K03230]
- fliI (NX02_15875): ATP synthase [K03224; EC 7.4.2.8]
- NX02_15815: hypothetical protein [K03225]
- NX02_15870: hypothetical protein [K03223]
- NX02_12920: hypothetical protein [K02453]
- NX02_12925: hypothetical protein [K02452]
- NX02_12910: hypothetical protein [K02455]
- NX02_12905: hypothetical protein [K02456]
- NX02_12900: hypothetical protein [K02457]
- NX02_12895: hypothetical protein [K02458]
- NX02_12890: hypothetical protein [K02459]
- NX02_12885: hypothetical protein [K02460]
- NX02_12880: hypothetical protein [K02461]
- NX02_12875: hypothetical protein [K02462]
- NX02_12915: general secretion pathway protein E [K02454; EC 7.4.2.8]
- NX02_13895: hypothetical protein [K03072]
- secF (NX02_13890): preprotein translocase subunit SecF [K03074]
- NX02_01555: hypothetical protein [K03073]
- NX02_16385: hypothetical protein [K03075]
- secY (NX02_20355): preprotein translocase subunit SecY [K03076]
- NX02_13900: hypothetical protein [K03210]
- NX02_07170: hypothetical protein [K03217]
- NX02_05780: preprotein translocase subunit SecA [K03070; EC 7.4.2.8]
- NX02_13050: cell division protein FtsY [K03110]
- NX02_00025: hypothetical protein [K03071]
- NX02_13035: signal recognition particle [K03106; EC 3.6.5.4]
- NX02_00085: hypothetical protein [K03116]
- NX02_00090: hypothetical protein [K03117]
- NX02_00095: preprotein translocase subunit TatC [K03118]
- NX02_18565: hypothetical protein [K11904]
- NX02_18540: hypothetical protein [K11903]
- NX02_18605: hypothetical protein [K11891]
- NX02_18610: hypothetical protein [K11892]
- NX02_18625: hypothetical protein [K11907]
